Clusters of the STRING functional association network
Organism: Equus caballus

Carboxylesterase, type B, and Arylamine metabolism: LOC100049837, CES2, ENSECAP00000024711, LOC100050764, LOC100068041
Glutathione metabolism: GGT1, GGT7, LOC100050322, GPX6, GPX5, CHAC1, OPLAH, GSR, GCLC, GGCT, GSTM3, LOC100059533, CHAC2, GSTP1, MGST1, GPX7, GGT5, GSS, GCLM, PRDX6, GPX8, LOC100058329, GGT6, LOC100058290, GPX4, GSTA4, LOC111767504, LAP3, MGST2, ENSECAP00000042890, GSTK1, TXNDC12, GSTT4, GPX3
Glutathione metabolism: LOC100050322, GPX6, GPX5, CHAC1, GSR, GSTM3, LOC100059533, GSTP1, MGST1, GPX7, PRDX6, GPX8, LOC100058329, LOC100058290, GPX4, GSTA4, MGST2, ENSECAP00000042890, GSTK1, TXNDC12, GSTT4, GPX3
Glutathione metabolism: LOC100050322, CHAC1, GSR, GSTM3, LOC100059533, GSTP1, MGST1, PRDX6, LOC100058329, LOC100058290, GPX4, GSTA4, MGST2, ENSECAP00000042890, GSTK1, TXNDC12, GSTT4
Glutathione transferase activity: LOC100050322, GSTM3, LOC100059533, GSTP1, MGST1, PRDX6, LOC100058329, LOC100058290, GSTA4, MGST2, GSTK1, GSTT4
Glutathione S-transferase, Pi class, and Glutathione S-transferase, Mu class: LOC100059533, GSTP1, PRDX6, LOC100058329, LOC100058290
Glutathione synthesis and recycling: GGT1, GGT7, OPLAH, GCLC, GGCT, CHAC2, GGT5, GSS, GCLM, GGT6, LOC111767504, LAP3
Glutathione biosynthetic process: GGT1, GGT7, GCLC, GGT5, GSS, GCLM, GGT6
Detoxification of Reactive Oxygen Species, and Methylglyoxal metabolic process: MSRA, F6W654_HORSE, TXNDC2, PRDX1, PRDX2, SOD2, TXN, PARK7, PRDX3, PRDX5, YBEY, GLO1, TSTD3, TXNIP, LOC111772259, HAO1, TXN2, ENSECAP00000031201, HAGH, SRXN1, ENSECAP00000038121, TXNRD2, SOD3, CAT, NME9, ENSECAP00000050619, ENSECAP00000050821, HOGA1
Mixed, incl. Thioredoxin peroxidase activity, and Thioredoxin: PRDX1, PRDX2, TXN, PRDX3, PRDX5, TXNIP, TXN2, SRXN1, ENSECAP00000038121, TXNRD2, NME9, ENSECAP00000050619, ENSECAP00000050821
Mixed, incl. Thioredoxin, and Thioredoxin peroxidase activity: TXN, PRDX3, PRDX5, TXNIP, TXN2, TXNRD2, ENSECAP00000050821
Mixed, incl. Superoxide dismutase activity, and Methylglyoxal metabolic process: F6W654_HORSE, SOD2, PARK7, YBEY, GLO1, TSTD3, HAO1, ENSECAP00000031201, HAGH, SOD3, CAT, HOGA1
Superoxide dismutase activity, and Catalase activity: F6W654_HORSE, PARK7, ENSECAP00000031201, SOD3, CAT
GINS complex: GINS4, GINS3, GINS2, GINS1, WDHD1
Mixed, incl. Selenocysteine synthesis, and Selenoprotein F/M: SEPSECS, PSTK, SELENOS, SEPHS1, EEFSEC, SARS1, TXNRD3, SELENOO, MSRB1, SELENOT, ENSECAP00000040951, SELENOH, SELENOF, SELENOK, SECISBP2, SELENON, GPX2
Mixed, incl. Selenoprotein F/M, and Derlin-1-VIMP complex: SELENOS, SELENOO, SELENOT, ENSECAP00000040951, SELENOF, SELENOK, SELENON
Selenocysteine synthesis: SEPSECS, PSTK, SEPHS1, EEFSEC, SARS1, SECISBP2
Polyamine metabolic process, and Proline metabolic process: PAOX, P4HA3, SAT2, AGMAT, DHPS, EIF5A, CRYM, OAZ3, RNLS, ARG2, NOXRED1, SMS, L3HYPDH, PYCR3, SRM, SAT1, EIF5A2, ODC1, AZIN2, ARG1, LOC100050480, SATL1, DOHH, PYCR2, SMOX, LOC100072329, P4HA2, ENSECAP00000036568, LOC111772327, LOC111772180, PRODH2, AMD1, ENSECAP00000043153, P4HA1, LOC111772309, AZIN1, OAZ1, PYCR1, ENSECAP00000055047
Polyamine metabolic process, and Hypusine synthesis from eIF5A-lysine: PAOX, SAT2, AGMAT, DHPS, EIF5A, OAZ3, RNLS, ARG2, SMS, SRM, SAT1, EIF5A2, ODC1, AZIN2, ARG1, DOHH, SMOX, LOC100072329, ENSECAP00000036568, LOC111772180, AMD1, ENSECAP00000043153, AZIN1, OAZ1, ENSECAP00000055047
Polyamine metabolic process, and Hypusine synthesis from eIF5A-lysine: SAT2, AGMAT, DHPS, EIF5A, OAZ3, ARG2, SMS, SRM, SAT1, EIF5A2, ODC1, AZIN2, ARG1, DOHH, SMOX, ENSECAP00000036568, AMD1, ENSECAP00000043153, AZIN1, OAZ1
Polyamine metabolic process, and Hypusine synthesis from eIF5A-lysine: SAT2, AGMAT, DHPS, EIF5A, ARG2, SMS, SRM, SAT1, EIF5A2, ODC1, AZIN2, ARG1, DOHH, SMOX, AMD1
Polyamine biosynthesis, and Arginase: ARG2, SMS, SRM, ODC1, ARG1, SMOX, AMD1
Ornithine decarboxylase regulator activity: OAZ3, ENSECAP00000036568, ENSECAP00000043153, AZIN1, OAZ1
Proline metabolic process, and Prolyl 4-hydroxylase alpha-subunit, N-terminal: P4HA3, CRYM, NOXRED1, L3HYPDH, PYCR3, LOC100050480, PYCR2, P4HA2, LOC111772327, PRODH2, P4HA1, PYCR1
Prolyl 4-hydroxylase alpha-subunit, N-terminal, and Pyrroline-5-carboxylate reductase: P4HA3, PYCR3, PYCR2, P4HA2, PRODH2, P4HA1
Polymerase switching, and Error-prone translesion synthesis: RFC2, REV3L, F6XTK8_HORSE, POLI, POLE, MAD2L2, REV1, POLD4, DDX11, RAD17, POLD3, PCNA, POLA1, POLE2, POLK, PRIM1, RFC5, DSCC1, ATAD5, CHTF18, RFC4, POLH, RFC1, POLE4, LIG1, POLA2, POLD2, PRIM2, SPIB, RFC3
Polymerase switching, and Epsilon DNA polymerase complex: RFC2, F6XTK8_HORSE, POLE, POLD4, DDX11, RAD17, POLD3, PCNA, POLA1, POLE2, PRIM1, RFC5, DSCC1, ATAD5, CHTF18, RFC4, RFC1, POLE4, LIG1, POLA2, POLD2, PRIM2, SPIB, RFC3
Cobalamin (Cbl) metabolism: MCEE, MMUT, MMACHC, MMAA, MMADHC
DNA clamp loader activity, and PCNA-p21 complex: RFC2, DDX11, RAD17, PCNA, RFC5, DSCC1, ATAD5, CHTF18, RFC4, RFC1, LIG1, RFC3
Mixed, incl. FAM195 family, and Plasmalogen biosynthesis: AKIP1, MCRIP1, C13H16orf89, F6RBV0_HORSE, DHRS7C, SAYSD1, DHRS7B
